Methane metabolism - Corynebacterium freiburgense
KEGG pathway cfg00680
Organism: Corynebacterium freiburgense (Prokaryotes > Bacteria > Actinomycetota > Corynebacterium)
Genes are placed on KEGG's reference pathway by orthology. The organism may not use every step.
Class: Metabolism > Energy metabolism

[Serine biosynthesis, glycerate-3P => serine (module M00020, complete in this genome)]
1) 3-Phospho-D-glycerate => 3-Phosphonooxypyruvate. 3-Phospho-D-glycerate + NAD+ <=> 3-Phosphonooxypyruvate + NADH + H+ (R01513, EC 1.1.1.95). Catalysed by D-3-phosphoglycerate dehydrogenase / 2-oxoglutarate reductase: serA (CFREI_05750).
2) 3-Phosphonooxypyruvate => O-Phospho-L-serine. O-Phospho-L-serine + 2-Oxoglutarate <=> 3-Phosphonooxypyruvate + L-Glutamate (R04173, EC 2.6.1.52). Catalysed by phosphoserine aminotransferase: serC (CFREI_03625).
3) O-Phospho-L-serine => L-Serine. O-Phospho-L-serine + H2O <=> L-Serine + Orthophosphate (R00582, EC 3.1.3.3). Catalysed by phosphoserine phosphatase: serB2 (CFREI_11270).

[Formaldehyde assimilation, ribulose monophosphate pathway (module M00345, partly present)]
1) D-Ribulose 5-phosphate + Formaldehyde => D-arabino-Hex-3-ulose 6-phosphate. Reaction R05338. No gene is listed for this step.
2) D-arabino-Hex-3-ulose 6-phosphate => D-Fructose 6-phosphate. Reaction R05339. No gene is listed for this step.
3) D-Fructose 6-phosphate => D-Fructose 1,6-bisphosphate. ATP + D-Fructose 6-phosphate <=> ADP + D-Fructose 1,6-bisphosphate (R00756, EC 2.7.1.11). Catalysed by ATP-dependent phosphofructokinase / diphosphate-dependent phosphofructokinase: pfkA (CFREI_05645).
4) D-Fructose 1,6-bisphosphate <=> D-Glyceraldehyde 3-phosphate. D-Fructose 1,6-bisphosphate <=> Glycerone phosphate + D-Glyceraldehyde 3-phosphate (R01068, EC 4.1.2.13). Catalysed by fructose-bisphosphate aldolase, class II: fba (CFREI_12520).

[Further reactions]
* Glycine => L-Serine. 5,10-Methylenetetrahydrofolate + Glycine + H2O <=> Tetrahydrofolate + L-Serine (R00945, EC 2.1.2.1). Catalysed by glycine hydroxymethyltransferase: glyA1 (CFREI_04480).
* 2-Phospho-D-glycerate <=> Phosphoenolpyruvate. 2-Phospho-D-glycerate <=> Phosphoenolpyruvate + H2O (R00658, EC 4.2.1.11). Catalysed by enolase 1/2/3: eno (CFREI_04390).
* Phosphoenolpyruvate => Oxaloacetate. Orthophosphate + Oxaloacetate <=> H2O + Phosphoenolpyruvate + CO2 (R00345, EC 4.1.1.31). Catalysed by phosphoenolpyruvate carboxylase: ppc (CFREI_07295).
* Oxaloacetate => (S)-Malate. (S)-Malate + NAD+ <=> Oxaloacetate + NADH + H+ (R00342, EC 1.1.1.37). Catalysed by malate dehydrogenase: mdh (CFREI_10660).
* Acetate <=> Acetyl phosphate. ATP + Acetate <=> ADP + Acetyl phosphate (R00315, EC 2.7.2.1). Catalysed by acetate kinase: ackA (CFREI_12460).
* Acetyl phosphate <=> Acetyl-CoA. Acetyl-CoA + Orthophosphate <=> CoA + Acetyl phosphate (R00230, EC 2.3.1.8). Catalysed by phosphate acetyltransferase: pta (CFREI_12465).
* Acetate <=> Acetyl-CoA. ATP + Acetate + CoA <=> AMP + Diphosphate + Acetyl-CoA (R00235, EC 6.2.1.1). Catalysed by acetyl-CoA synthetase: acsA (CFREI_01555).
* (2R)-3-Sulfolactate => 3-Sulfopyruvate. (2R)-3-Sulfolactate + NAD+ <=> 3-Sulfopyruvate + NADH + H+ (R07136, EC 1.1.1.37). Catalysed by malate dehydrogenase: mdh.
* D-Fructose 1,6-bisphosphate => D-Fructose 6-phosphate. D-Fructose 1,6-bisphosphate + H2O <=> D-Fructose 6-phosphate + Orthophosphate (R00762, EC 3.1.3.11). Catalysed by fructose-1,6-bisphosphatase II: glpX (CFREI_04530).
* L-Serine => 5,10-Methylenetetrahydromethanopterin. L-Serine + 5,6,7,8-Tetrahydromethanopterin <=> 5,10-Methylenetetrahydromethanopterin + Glycine + H2O (R09099, EC 2.1.2.1). Catalysed by glycine hydroxymethyltransferase: glyA1.
* 2-Phospho-D-glycerate <=> 3-Phospho-D-glycerate (R01518, EC 5.4.2.11). Catalysed by 2,3-bisphosphoglycerate-dependent phosphoglycerate mutase: gpmA (CFREI_01205).

[Modules complete in this genome]
* Serine biosynthesis, glycerate-3P => serine (M00020)
